Organism: Platysteira castanea. Proteins placed by automatic annotation (unreviewed entries).

Sub-pathway: acetoacetate from (S)-3-hydroxy-3-methylglutaryl-CoA
Step 1 of 1: hydroxymethylglutaryl-CoA lyase (EC 4.1.3.4). Genes: Hmgcl (DYACAS_R09617, A0A7K5V004), Hmgcll1 (DYACAS_R06575, A0A7K5VR16)
  (3S)-3-hydroxy-3-methylglutaryl-CoA = acetoacetate + acetyl-CoA [RHEA:24404]

Pathway: (S)-3-hydroxy-3-methylglutaryl-CoA degradation (metabolic intermediate metabolism) in Platysteira castanea.
